MapMan bin: Protein biosynthesis > ribosome biogenesis > small ribosomal subunit (SSU) > SSU processome > pre-40S ribosomal subunit nuclear export > protein kinase (RIO2)
Species: Triticum aestivum
Database: MapMan bin assignment (PLAZA 5.0)
Identifier: 17.1.3.2.2.3
Parent bin: Protein biosynthesis > ribosome biogenesis > small ribosomal subunit (SSU) > SSU processome > pre-40S ribosomal subunit nuclear export

Genes assigned to this bin (3):
- LOC123071775 (serine/threonine-protein kinase rio2)
- LOC123062909 (serine/threonine-protein kinase rio2)
- LOC123080098 (serine/threonine-protein kinase rio2)
